Organism: Clostridium fermenticellae. Proteins placed by automatic annotation (unreviewed entries).

Sub-pathway: coproporphyrinogen-III from 5-aminolevulinate
Step 1 of 4: porphobilinogen synthase (EC 4.2.1.24). Genes: D4Z93_11080 (A0A386H5L3)
  2 5-aminolevulinate = porphobilinogen + 2 H2O + H(+) [RHEA:24064]

Pathway: protoporphyrin-IX biosynthesis (porphyrin-containing compound metabolism) in Clostridium fermenticellae.
